Aminoacyl-tRNA synthetases in Caldinitratiruptor microaerophilus JCM 16183

Genome GCF_025999835.1 (Clostridia); 23 of 26 orthologous groups present.

- AlaS, Alanyl-tRNA synthetase (COG0013; EC 6.1.1.7): caldi_RS03735 (WP_264843772.1, 890 aa)
  tRNA(Ala) + L-alanine + ATP = L-alanyl-tRNA(Ala) + AMP + diphosphate
- AsnS, Aspartyl/asparaginyl-tRNA synthetase (COG0017; EC 6.1.1.22): caldi_RS02670 (WP_264843571.1, 440 aa), caldi_RS14325 (WP_264842435.1, 436 aa)
  tRNA(Asn) + L-asparagine + ATP = L-asparaginyl-tRNA(Asn) + AMP + diphosphate + H(+)
- ArgS, Arginyl-tRNA synthetase (COG0018; EC 6.1.1.19): caldi_RS13560 (WP_264842286.1, 649 aa)
  tRNA(Arg) + L-arginine + ATP = L-arginyl-tRNA(Arg) + AMP + diphosphate
- AspS, Aspartyl-tRNA synthetase (COG0173; EC 6.1.1.12): caldi_RS02115 (WP_264844711.1, 608 aa)
  tRNA(Asp) + L-aspartate + ATP = L-aspartyl-tRNA(Asp) + AMP + diphosphate
- CysS, Cysteinyl-tRNA synthetase (COG0215; EC 6.1.1.16): caldi_RS15925 (WP_264842730.1, 473 aa)
  tRNA(Cys) + L-cysteine + ATP = L-cysteinyl-tRNA(Cys) + AMP + diphosphate
- GatA, Asp-tRNAAsn/Glu-tRNAGln amidotransferase A subunit or related amidase (COG0154; EC 6.3.5.7): caldi_RS01180 (WP_264843254.1, 558 aa), caldi_RS01475 (WP_264843319.1, 502 aa), caldi_RS03160 (WP_264843664.1, 494 aa), caldi_RS05880 (WP_264844172.1, 469 aa), caldi_RS08635 (WP_264844676.1, 583 aa), caldi_RS11540 (WP_264841909.1, 491 aa)
  L-glutamyl-tRNA(Gln) + L-glutamine + ATP + H2O = L-glutaminyl-tRNA(Gln) + L-glutamate + ADP + phosphate + H(+)
- GatB, Asp-tRNAAsn/Glu-tRNAGln amidotransferase B subunit (COG0064): caldi_RS11535 (WP_319951749.1, 497 aa)
- GatC, Asp-tRNAAsn/Glu-tRNAGln amidotransferase C subunit (COG0721): caldi_RS11545 (WP_264841910.1, 96 aa)
- GlyS, Glycyl-tRNA synthetase beta subunit (COG0751; EC 6.1.1.14): caldi_RS12275 (WP_264842044.1, 703 aa)
  tRNA(Gly) + glycine + ATP = glycyl-tRNA(Gly) + AMP + diphosphate
- GlyQ, Glycyl-tRNA synthetase alpha subunit (COG0752; EC 6.1.1.14): caldi_RS12280 (WP_264842045.1, 330 aa)
  tRNA(Gly) + glycine + ATP = glycyl-tRNA(Gly) + AMP + diphosphate
- HisS, Histidyl-tRNA synthetase (COG0124; EC 6.1.1.21): caldi_RS02110 (WP_264843462.1, 430 aa), caldi_RS11665 (WP_264841931.1, 446 aa)
  tRNA(His) + L-histidine + ATP = L-histidyl-tRNA(His) + AMP + diphosphate + H(+)
- IleS, Isoleucyl-tRNA synthetase (COG0060; EC 6.1.1.5): caldi_RS08955 (WP_264841436.1, 934 aa)
  tRNA(Ile) + L-isoleucine + ATP = L-isoleucyl-tRNA(Ile) + AMP + diphosphate
- LeuS, Leucyl-tRNA synthetase (COG0495; EC 6.1.1.4): caldi_RS12590 (WP_264842106.1, 841 aa)
  tRNA(Leu) + L-leucine + ATP = L-leucyl-tRNA(Leu) + AMP + diphosphate
- LysS, Lysyl-tRNA synthetase (class I) (COG1384; EC 6.1.1.6): caldi_RS13415 (WP_264842256.1, 507 aa)
  tRNA(Lys) + L-lysine + ATP = L-lysyl-tRNA(Lys) + AMP + diphosphate
- MetG, Methionyl-tRNA synthetase (COG0143; EC 6.1.1.10): caldi_RS15205 (WP_264842602.1, 642 aa)
  tRNA(Met) + L-methionine + ATP = L-methionyl-tRNA(Met) + AMP + diphosphate
- PheS, Phenylalanyl-tRNA synthetase alpha subunit (COG0016; EC 6.1.1.20): caldi_RS09430 (WP_264841524.1, 341 aa)
  tRNA(Phe) + L-phenylalanine + ATP = L-phenylalanyl-tRNA(Phe) + AMP + diphosphate + H(+)
- PheT, Phenylalanyl-tRNA synthetase beta subunit (COG0072; EC 6.1.1.20): caldi_RS09425 (WP_264841523.1, 907 aa)
  tRNA(Phe) + L-phenylalanine + ATP = L-phenylalanyl-tRNA(Phe) + AMP + diphosphate + H(+)
- ProS, Prolyl-tRNA synthetase (COG0442; EC 6.1.1.15): caldi_RS02405 (WP_264843521.1, 482 aa)
  tRNA(Pro) + L-proline + ATP = L-prolyl-tRNA(Pro) + AMP + diphosphate
- SerS, Seryl-tRNA synthetase (COG0172; EC 6.1.1.11): caldi_RS14715 (WP_264842512.1, 426 aa)
  (1) tRNA(Ser) + L-serine + ATP = L-seryl-tRNA(Ser) + AMP + diphosphate + H(+). (2) tRNA(Sec) + L-serine + ATP = L-seryl-tRNA(Sec) + AMP + diphosphate + H(+)
- TrpS, Tryptophanyl-tRNA synthetase (COG0180; EC 6.1.1.2): caldi_RS05485 (WP_264844096.1, 337 aa)
  tRNA(Trp) + L-tryptophan + ATP = L-tryptophyl-tRNA(Trp) + AMP + diphosphate + H(+)
- TyrS, Tyrosyl-tRNA synthetase (COG0162; EC 6.1.1.1): caldi_RS09365 (WP_264841511.1, 410 aa)
  tRNA(Tyr) + L-tyrosine + ATP = L-tyrosyl-tRNA(Tyr) + AMP + diphosphate + H(+)
- ThrS, Threonyl-tRNA synthetase (COG0441; EC 6.1.1.3): caldi_RS09485 (WP_264841534.1, 663 aa)
  tRNA(Thr) + L-threonine + ATP = L-threonyl-tRNA(Thr) + AMP + diphosphate + H(+)
- ValS, Valyl-tRNA synthetase (COG0525; EC 6.1.1.9): caldi_RS12880 (WP_264842159.1, 943 aa)
  tRNA(Val) + L-valine + ATP = L-valyl-tRNA(Val) + AMP + diphosphate
Not found in this genome: GRS1 (COG0423), LysU (COG1190), SepRS (COG2024)
